Hopanoid biosynthesis in Saccharothrix texasensis

Class: Secondary metabolite biosynthesis. Proteins placed by automatic annotation (unreviewed entries).

Other members. Genes: EDD40_0039 (A0A3N1GX54), EDD40_7485 (A0A3N1HHK0)
